Photosynthesis > calvin cycle > ribulose-1,5-bisphosphat carboxylase/oxygenase (RuBisCo) activity > RuBisCo assembly > CPN60 chaperonin heterodimer > subunit beta
Lactuca sativa, MapMan bin assignment (PLAZA 5.0)

Identifier: 1.2.1.2.1.2
Parent bin: Photosynthesis > calvin cycle > ribulose-1,5-bisphosphat carboxylase/oxygenase (RuBisCo) activity > RuBisCo assembly > CPN60 chaperonin heterodimer

Genes assigned to this bin (3):
- Lsat_1_v5_gn_2_50361
- Lsat_1_v5_gn_5_134540
- Lsat_1_v5_gn_8_37600
